Organism: Candidatus Bathyarchaeota archaeon, genome GCA_020341775.1 (Other_Archaea); 3 of 6 orthologous groups of one pathway present.

- PpsA, Phosphoenolpyruvate synthase/pyruvate phosphate dikinase (COG0574; EC 2.7.9.1;EC 2.7.9.2): JSW72_08000 (UCB60040.1, 808 aa)
  pyruvate + phosphate + ATP = phosphoenolpyruvate + AMP + diphosphate + H(+); pyruvate + ATP + H2O = phosphoenolpyruvate + AMP + phosphate + 2 H(+)
- PckA, Phosphoenolpyruvate carboxykinase, ATP-dependent (COG1866; EC 4.1.1.49): JSW72_08220 (UCB60082.1, 534 aa)
  oxaloacetate + ATP = phosphoenolpyruvate + ADP + CO2
- SuhB, Archaeal fructose-1,6-bisphosphatase (COG0483; EC 3.1.3.11): JSW72_05185 (UCB61438.1, 251 aa)
  beta-D-fructose 1,6-bisphosphate + H2O = beta-D-fructose 6-phosphate + phosphate
Not found in this genome: PckG (COG1274), Fbp (COG0158), FbpC (COG3855)

Pathway or system: Gluconeogenesis.
